Pathway: Riboflavin metabolism - Helicobacter acinonychis
KEGG pathway hac00740
Organism: Helicobacter acinonychis (Prokaryotes > Bacteria > Campylobacterota > Helicobacter)
Projected from a reference pathway through KEGG orthologs, so not all of it need apply to this organism.
Class: Metabolism > Metabolism of cofactors and vitamins

[Riboflavin biosynthesis, plants and bacteria, GTP => riboflavin/FMN/FAD (module M00125, partly present)]
1. GTP => 2,5-Diamino-6-(5-phospho-D-ribosylamino)pyrimidin-4(3H)-one. GTP + 4 H2O <=> Formate + 2,5-Diamino-6-(5-phospho-D-ribosylamino)pyrimidin-4(3H)-one + 2 Orthophosphate (R00425, EC 3.5.4.25). Catalysed by GTP cyclohydrolase II: ribA (Hac_0920); 3,4-dihydroxy 2-butanone 4-phosphate synthase / GTP cyclohydrolase II: ribA (Hac_0924).
2. 2,5-Diamino-6-(5-phospho-D-ribosylamino)pyrimidin-4(3H)-one => 5-Amino-6-(5'-phosphoribosylamino)uracil. 2,5-Diamino-6-(5-phospho-D-ribosylamino)pyrimidin-4(3H)-one + H2O <=> 5-Amino-6-(5'-phosphoribosylamino)uracil + Ammonia (R03459, EC 3.5.4.26). Catalysed by diaminohydroxyphosphoribosylaminopyrimidine deaminase / 5-amino-6-(5-phosphoribosylamino)uracil reductase: ribD (Hac_0079).
3. 5-Amino-6-(5'-phosphoribosylamino)uracil => 5-Amino-6-(5'-phospho-D-ribitylamino)uracil. 5-Amino-6-(5'-phospho-D-ribitylamino)uracil + NADP+ <=> 5-Amino-6-(5'-phosphoribosylamino)uracil + NADPH + H+ (R03458, EC 1.1.1.193). Catalysed by diaminohydroxyphosphoribosylaminopyrimidine deaminase / 5-amino-6-(5-phosphoribosylamino)uracil reductase: ribD.
4. 5-Amino-6-(5'-phospho-D-ribitylamino)uracil => 5-Amino-6-(1-D-ribitylamino)uracil. Reaction R07280. No gene is listed for this step.
5. New starting compound: D-Ribulose 5-phosphate => L-3,4-Dihydroxybutan-2-one 4-phosphate. D-Ribulose 5-phosphate <=> L-3,4-Dihydroxybutan-2-one 4-phosphate + Formate (R07281, EC 4.1.99.12). Catalysed by 3,4-dihydroxy 2-butanone 4-phosphate synthase / GTP cyclohydrolase II: ribA.
6. 5-Amino-6-(1-D-ribitylamino)uracil + L-3,4-Dihydroxybutan-2-one 4-phosphate => 6,7-Dimethyl-8-(D-ribityl)lumazine. 5-Amino-6-(1-D-ribitylamino)uracil + L-3,4-Dihydroxybutan-2-one 4-phosphate <=> 6,7-Dimethyl-8-(D-ribityl)lumazine + 2 H2O + Orthophosphate (R04457, EC 2.5.1.78). Catalysed by 6,7-dimethyl-8-ribityllumazine synthase: ribH (Hac_0255).
7. 6,7-Dimethyl-8-(D-ribityl)lumazine => Riboflavin. 2 6,7-Dimethyl-8-(D-ribityl)lumazine <=> Riboflavin + 5-Amino-6-(1-D-ribitylamino)uracil (R00066, EC 2.5.1.9). Catalysed by riboflavin synthase: ribC (Hac_1681).
8. Riboflavin => FMN. ATP + Riboflavin <=> ADP + FMN (R00549, EC 2.7.1.26). Catalysed by riboflavin kinase / FMN adenylyltransferase: ribC (Hac_0795).
9. FMN => FAD. ATP + FMN <=> Diphosphate + FAD (R00161, EC 2.7.7.2). Catalysed by riboflavin kinase / FMN adenylyltransferase: ribC.

[Further reactions]
Dimethylallyl phosphate + Reduced FMN => Prenylated FMNH2. Dimethylallyl phosphate + Reduced FMN <=> Prenylated FMNH2 + Orthophosphate (R11225, EC 2.5.1.129). Catalysed by flavin prenyltransferase: ubiD (Hac_1736).
